Glycolysis / Gluconeogenesis - Stieleria magnilauensis
KEGG pathway smae00010
Organism: Stieleria magnilauensis (Prokaryotes > Bacteria > Planctomycetota > Stieleria)
Genes are placed on KEGG's reference pathway by orthology. The organism may not use every step.
Only part of this genome's gene assignments is listed here.
Class: Metabolism > Carbohydrate metabolism

[Glycolysis (Embden-Meyerhof pathway), glucose => pyruvate (module M00001, complete in this genome)]
1. alpha-D-Glucose => alpha-D-Glucose 6-phosphate. ATP + alpha-D-Glucose <=> ADP + alpha-D-Glucose 6-phosphate (R01786, EC 2.7.1.2). Catalysed by glucokinase: glcK_1 (TBK1r_33250), glcK_2 (TBK1r_38330), mak (TBK1r_55500), glcK_3 (TBK1r_71390).
2. alpha-D-Glucose 6-phosphate <=> D-Fructose 6-phosphate (R13199, EC 5.3.1.9). Catalysed by glucose-6-phosphate isomerase: pgi_2 (TBK1r_73760).
3. D-Fructose 6-phosphate => D-Fructose 1,6-bisphosphate. ATP + D-Fructose 6-phosphate <=> ADP + D-Fructose 1,6-bisphosphate (R00756, EC 2.7.1.11). Catalysed by ATP-dependent phosphofructokinase / diphosphate-dependent phosphofructokinase: pfp_2 (TBK1r_33390), pfkA1 (TBK1r_67640).
4. D-Fructose 1,6-bisphosphate <=> Glycerone phosphate + D-Glyceraldehyde 3-phosphate (R01068, EC 4.1.2.13). Catalysed by fructose-bisphosphate aldolase, class II: fda (TBK1r_66640); fructose-bisphosphate aldolase, class I: fbaB (TBK1r_00340).
5. Glycerone phosphate <=> D-Glyceraldehyde 3-phosphate. Reaction R01015.
6. D-Glyceraldehyde 3-phosphate <=> 3-Phospho-D-glyceroyl phosphate. D-Glyceraldehyde 3-phosphate + Orthophosphate + NAD+ <=> 3-Phospho-D-glyceroyl phosphate + NADH + H+ (R01061, EC 1.2.1.12). Catalysed by glyceraldehyde 3-phosphate dehydrogenase (phosphorylating): gapA (TBK1r_32430).
7. 3-Phospho-D-glyceroyl phosphate <=> 3-Phospho-D-glycerate. ATP + 3-Phospho-D-glycerate <=> ADP + 3-Phospho-D-glyceroyl phosphate (R01512, EC 2.7.2.3). Catalysed by phosphoglycerate kinase: pgk (TBK1r_76950).
8. 3-Phospho-D-glycerate <=> 2-Phospho-D-glycerate. 2-Phospho-D-glycerate <=> 3-Phospho-D-glycerate (R01518, EC 5.4.2.12). Catalysed by 2,3-bisphosphoglycerate-independent phosphoglycerate mutase: gpmI (TBK1r_07890).
9. 2-Phospho-D-glycerate <=> Phosphoenolpyruvate. 2-Phospho-D-glycerate <=> Phosphoenolpyruvate + H2O (R00658, EC 4.2.1.11). Catalysed by enolase 1/2/3: eno (TBK1r_04170).
10. Phosphoenolpyruvate => Pyruvate. ATP + Pyruvate <=> ADP + Phosphoenolpyruvate (R00200, EC 2.7.1.40). Catalysed by pyruvate kinase: pyk_1 (TBK1r_31380), pyk_2 (TBK1r_71340).

[Pyruvate oxidation, pyruvate => acetyl-CoA (module M00307, complete in this genome)]
1. Pyruvate + Thiamin diphosphate => 2-(alpha-Hydroxyethyl)thiamine diphosphate. Pyruvate + Thiamin diphosphate <=> 2-(alpha-Hydroxyethyl)thiamine diphosphate + CO2 (R00014, EC 1.2.4.1). Catalysed by pyruvate dehydrogenase E1 component: aceE (TBK1r_09580).
2. 2-(alpha-Hydroxyethyl)thiamine diphosphate + Enzyme N6-(lipoyl)lysine <=> [Dihydrolipoyllysine-residue acetyltransferase] S-acetyldihydrolipoyllysine + Thiamin diphosphate (R03270, EC 1.2.4.1). Catalysed by pyruvate dehydrogenase E1 component: aceE.
3. [Dihydrolipoyllysine-residue acetyltransferase] S-acetyldihydrolipoyllysine <=> Acetyl-CoA + Enzyme N6-(dihydrolipoyl)lysine. Acetyl-CoA + Enzyme N6-(dihydrolipoyl)lysine <=> CoA + [Dihydrolipoyllysine-residue acetyltransferase] S-acetyldihydrolipoyllysine (R02569, EC 2.3.1.12). Catalysed by pyruvate dehydrogenase E2 component (dihydrolipoyllysine-residue acetyltransferase): pdhC (TBK1r_09590).
Alternative to steps 1-3: Pyruvate => Acetyl-CoA. Pyruvate + CoA + NAD+ <=> Acetyl-CoA + CO2 + NADH + H+ (R00209, EC 1.2.1.104). Catalysed by pyruvate dehydrogenase E1 component: aceE; dihydrolipoyl dehydrogenase: lpdA (TBK1r_29560), lpd (TBK1r_36260); pyruvate dehydrogenase E2 component (dihydrolipoyllysine-residue acetyltransferase): pdhC. Alternatively: 2 Reduced ferredoxin + Acetyl-CoA + CO2 + 2 H+ <=> 2 Oxidized ferredoxin + Pyruvate + CoA (R01196, EC 1.2.7.1, 1.2.7.11). Catalysed by 2-oxoglutarate/2-oxoacid ferredoxin oxidoreductase subunit alpha: korA (TBK1r_04430); 2-oxoglutarate/2-oxoacid ferredoxin oxidoreductase subunit beta: korB (TBK1r_04420); pyruvate-ferredoxin/flavodoxin oxidoreductase: nifJ (TBK1r_22650). Alternatively: Pyruvate + CoA + Oxidized flavodoxin <=> Acetyl-CoA + CO2 + Reduced flavodoxin (R10866, EC 1.2.8.1). Catalysed by pyruvate-ferredoxin/flavodoxin oxidoreductase: nifJ.
4. Enzyme N6-(dihydrolipoyl)lysine <=> Enzyme N6-(lipoyl)lysine. Enzyme N6-(dihydrolipoyl)lysine + NAD+ <=> Enzyme N6-(lipoyl)lysine + NADH + H+ (R07618, EC 1.8.1.4). Catalysed by dihydrolipoyl dehydrogenase: lpdA, lpd.

[Further reactions]
Oxaloacetate => Phosphoenolpyruvate. ATP + Oxaloacetate <=> ADP + Phosphoenolpyruvate + CO2 (R00341, EC 4.1.1.49). Catalysed by phosphoenolpyruvate carboxykinase (ATP): pckA (TBK1r_74740).
alpha-D-Glucose <=> beta-D-Glucose (R01602, EC 5.1.3.3). Catalysed by aldose 1-epimerase: mro_1 (TBK1r_09300), galM (TBK1r_46200), mro_2 (TBK1r_56850).
beta-D-Glucose => beta-D-Glucose 6-phosphate. ATP + beta-D-Glucose <=> ADP + beta-D-Glucose 6-phosphate (R01600, EC 2.7.1.2). Catalysed by glucokinase: glcK_1, glcK_2, mak, glcK_3.
alpha-D-Glucose 6-phosphate <=> beta-D-Glucose 6-phosphate (R02739, EC 5.3.1.9). Catalysed by glucose-6-phosphate isomerase: pgi_2.
alpha-D-Glucose 6-phosphate <=> beta-D-Fructose 6-phosphate (R02740, EC 5.3.1.9). Catalysed by glucose-6-phosphate isomerase: pgi_2.
D-Fructose 6-phosphate <=> D-Fructose 1,6-bisphosphate. Diphosphate + D-Fructose 6-phosphate <=> Orthophosphate + D-Fructose 1,6-bisphosphate (R00764, EC 2.7.1.90). Catalysed by diphosphate-dependent phosphofructokinase: pfp_1 (TBK1r_02120); ATP-dependent phosphofructokinase / diphosphate-dependent phosphofructokinase: pfp_2, pfkA1.
Pyruvate <=> Phosphoenolpyruvate. ATP + Pyruvate + Orthophosphate <=> AMP + Phosphoenolpyruvate + Diphosphate (R00206, EC 2.7.9.1). Catalysed by pyruvate, orthophosphate dikinase: ppdK (TBK1r_55780).
Acetate => Acetyl-CoA. ATP + Acetate + CoA <=> AMP + Diphosphate + Acetyl-CoA (R00235, EC 6.2.1.1). Catalysed by acetyl-CoA synthetase: acsA_1 (TBK1r_13180).
Acetaldehyde <=> Acetate. Acetaldehyde + NAD+ + H2O <=> Acetate + NADH + H+ (R00710, EC 1.2.1.3). Catalysed by aldehyde dehydrogenase (NAD+): aldA (TBK1r_50290), puuC (TBK1r_58000).
(S)-Lactate <=> Pyruvate. (S)-Lactate + NAD+ <=> Pyruvate + NADH + H+ (R00703, EC 1.1.1.27). Catalysed by L-lactate dehydrogenase: ldh (TBK1r_30900).
Ethanol <=> Acetaldehyde. Ethanol + NAD+ <=> Acetaldehyde + NADH + H+ (R00754, EC 1.1.1.1). Catalysed by alcohol dehydrogenase, propanol-preferring: adh_2 (TBK1r_55030).
D-Glucose 1-phosphate => alpha-D-Glucose. D-Glucose 1-phosphate + H2O <=> alpha-D-Glucose + Orthophosphate (R00947, EC 3.1.3.10). Catalysed by glucose-1-phosphatase: yihX (TBK1r_13320).
D-Glucose 1-phosphate <=> alpha-D-Glucose 6-phosphate (R00959, EC 5.4.2.2). Catalysed by phosphoglucomutase: pgcA (TBK1r_57580).

[Modules complete in this genome]
Glycolysis, core module involving three-carbon compounds (M00002)
Glycolysis (Embden-Meyerhof pathway), glucose => pyruvate (M00001)
Pyruvate oxidation, pyruvate => acetyl-CoA (M00307)
